# mefenamic acid pharmacodynamics pathway

Organism: Sus scrofa
Source: Rat Genome Database Pathway Ontology annotations
Evidence codes: ISO sequence orthology

The pathway of mefenamic acid-target interaction and of the biochemical or physiological responses to drug. The drug is a non-selective cyclooxygenase (COX) inhibitor. Genetic variations can cause differences in the response of the organism to the drug.

Genes annotated directly: ISO from SMPDB (25):
- AKR1C1 (aldo-keto reductase family 1, member C1)
- ALOX12 (arachidonate 12-lipoxygenase, 12S type)
- ALOX12B (arachidonate 12-lipoxygenase, 12R type)
- ALOX15 (arachidonate 15-lipoxygenase)
- ALOX15B (arachidonate 15-lipoxygenase type B)
- ALOX5 (arachidonate 5-lipoxygenase)
- CYP2B6B (cytochrome P450 family 2 subfamily B member 6B)
- CYP2E1 (cytochrome P450 family 2 subfamily E member 1)
- CYP2U1 (cytochrome P450 family 2 subfamily U member 1)
- EPHX2 (epoxide hydrolase 2)
- GPX1 (glutathione peroxidase 1)
- LOC110255237 (cytochrome P450 4F3)
- LOC110256483 (carbonyl reductase [NADPH] 1-like)
- LOC110259329 (cytochrome P450 4F3)
- LOC110261221 (cytochrome P450 2J2)
- LTA4H (leukotriene A4 hydrolase)
- LTC4S (leukotriene C4 synthase)
- PLA2G4B (phospholipase A2 group IVB)
- PRXL2B (peroxiredoxin like 2B)
- PTGDS (prostaglandin D2 synthase)
- PTGES (prostaglandin E synthase)
- PTGIS (prostaglandin I2 synthase)
- PTGS1 (prostaglandin-endoperoxide synthase 1)
- PTGS2 (prostaglandin-endoperoxide synthase 2)
- TBXAS1 (thromboxane A synthase 1)

Identifier: PW:0001953
Parent terms: is a mefenamic acid drug pathway
